Organism: Paraburkholderia monticola. Proteins placed by automatic annotation (unreviewed entries).

Member: enoyl-[acyl-carrier-protein] reductase (NADH) (EC 1.3.1.9). Genes: CI15_28285 (A0A149PDB8)
  a 2,3-saturated acyl-[ACP] + NAD(+) = a (2E)-enoyl-[ACP] + NADH + H(+) [RHEA:10240]
Member: enoyl-[acyl-carrier-protein] reductase (NADH) (EC 1.3.1.9); trans-2-enoyl-CoA reductase (NAD(+)) (EC 1.3.1.44). Genes: fabV (CI15_15460, A0A149PRL7)
  a 2,3-saturated acyl-[ACP] + NAD(+) = a (2E)-enoyl-[ACP] + NADH + H(+) [RHEA:10240]
  a 2,3-saturated acyl-CoA + NAD(+) = a (2E)-enoyl-CoA + NADH + H(+) [RHEA:18177]
Member: beta-ketoacyl-[acyl-carrier-protein] synthase III (EC 2.3.1.180). Genes: fabH (CI15_11630, A0A149PU11)
  malonyl-[ACP] + acetyl-CoA + H(+) = 3-oxobutanoyl-[ACP] + CO2 + CoA [RHEA:12080]
Member: 3-oxoacyl-[acyl-carrier-protein] reductase (EC 1.1.1.100). Genes: fabG (CI15_11620, A0A149PTZ3)
  a (3R)-hydroxyacyl-[ACP] + NADP(+) = a 3-oxoacyl-[ACP] + NADPH + H(+) [RHEA:17397]
Member: beta-ketoacyl-[acyl-carrier-protein] synthase I (EC 2.3.1.41); beta-ketoacyl-[acyl-carrier-protein] synthase II (EC 2.3.1.179). Genes: CI15_11610 (A0A149PU18)
  a fatty acyl-[ACP] + malonyl-[ACP] + H(+) = a 3-oxoacyl-[ACP] + holo-[ACP] + CO2 [RHEA:22836]
  (9Z)-hexadecenoyl-[ACP] + malonyl-[ACP] + H(+) = 3-oxo-(11Z)-octadecenoyl-[ACP] + holo-[ACP] + CO2 [RHEA:55040]
Other members. Genes: CI15_32775 (A0A149PBC4), acpP (CI15_14365, A0A149PS40), acpP (CI15_11615, A0A149PUB5), CI15_04620 (A0A149PZN8)

Pathway: fatty acid biosynthesis (lipid metabolism) in Paraburkholderia monticola.
